Protein modification > targeting peptide maturation > mitochondrion > IMP inner mitochondrial membrane signal peptidase heterodimer > component IMP1
Citrus clementina, MapMan bin assignment (PLAZA 5.0)

Identifier: 18.11.2.1.1
Parent bin: Protein modification > targeting peptide maturation > mitochondrion > IMP inner mitochondrial membrane signal peptidase heterodimer

Genes assigned to this bin (2):
- LOC18053274 (mitochondrial inner membrane protease subunit 1)
- LOC18049521 (mitochondrial inner membrane protease subunit 1)
